Ribosome 50S subunit in Pannonibacter phragmitetus 31801

Genome GCF_001484065.1 (Alphaproteobacteria); 33 of 33 orthologous groups present.

- RplA, Ribosomal protein L1 (COG0081): APZ00_RS21710 (WP_019966697.1, 231 aa)
- RplB, Ribosomal protein L2 (COG0090): APZ00_RS21640 (WP_019965868.1, 277 aa)
- RplC, Ribosomal protein L3 (COG0087): APZ00_RS21655 (WP_050474669.1, 235 aa)
- RplD, Ribosomal protein L4 (COG0088): APZ00_RS21650 (WP_019965870.1, 206 aa)
- RplE, Ribosomal protein L5 (COG0094): APZ00_RS21595 (WP_050474670.1, 184 aa)
- RplF, Ribosomal protein L6P/L9E (COG0097): APZ00_RS21580 (WP_026355988.1, 177 aa)
- RplI, Ribosomal protein L9 (COG0359): APZ00_RS19215 (WP_050473274.1, 187 aa)
- RplJ, Ribosomal protein L10 (COG0244): APZ00_RS21705 (WP_050475500.1, 172 aa)
- RplK, Ribosomal protein L11 (COG0080): APZ00_RS21715 (WP_019966698.1, 142 aa)
- RplL, Ribosomal protein L7/L12 (COG0222): APZ00_RS21700 (WP_019966695.1, 123 aa)
- RplM, Ribosomal protein L13 (COG0102): APZ00_RS16370 (WP_019966501.1, 154 aa)
- RplN, Ribosomal protein L14 (COG0093): APZ00_RS21605 (WP_013652493.1, 122 aa)
- RplO, Ribosomal protein L15 (COG0200): APZ00_RS21560 (WP_058900183.1, 156 aa)
- RplP, Ribosomal protein L16/L10AE (COG0197): APZ00_RS21620 (WP_019965864.1, 137 aa)
- RplQ, Ribosomal protein L17 (COG0203): APZ00_RS21530 (WP_026355984.1, 141 aa)
- RplR, Ribosomal protein L18 (COG0256): APZ00_RS21575 (WP_019965856.1, 120 aa)
- RplS, Ribosomal protein L19 (COG0335): APZ00_RS06615 (WP_058898433.1, 162 aa)
- RplT, Ribosomal protein L20 (COG0292): APZ00_RS07365 (WP_019965303.1, 119 aa)
- RplU, Ribosomal protein L21 (COG0261): APZ00_RS05840 (WP_050473329.1, 124 aa)
- RplV, Ribosomal protein L22 (COG0091): APZ00_RS21630 (WP_019965866.1, 126 aa)
- RplW, Ribosomal protein L23 (COG0089): APZ00_RS21645 (WP_019965869.1, 97 aa)
- RplX, Ribosomal protein L24 (COG0198): APZ00_RS21600 (WP_019965861.1, 105 aa)
- RplY, Ribosomal protein L25 (general stress protein Ctc) (COG1825): APZ00_RS13470 (WP_058899226.1, 201 aa)
- RpmA, Ribosomal protein L27 (COG0211): APZ00_RS05835 (WP_019963644.1, 89 aa)
- RpmB, Ribosomal protein L28 (COG0227): APZ00_RS07715 (WP_050473912.1, 98 aa)
- RpmC, Ribosomal protein L29 (COG0255): APZ00_RS21615 (WP_019965863.1, 66 aa)
- RpmD, Ribosomal protein L30/L7E (COG1841): APZ00_RS21565 (WP_019965854.1, 64 aa)
- RpmE, Ribosomal protein L31 (COG0254): APZ00_RS09390 (WP_019965135.1, 74 aa)
- RpmF, Ribosomal protein L32 (COG0333): APZ00_RS07410 (WP_026355869.1, 61 aa)
- RpmG, Ribosomal protein L33 (COG0267): APZ00_RS20090 (WP_019966402.1, 55 aa)
- RpmH, Ribosomal protein L34 (COG0230): APZ00_RS03105 (WP_026355454.1, 44 aa)
- RpmI, Ribosomal protein L35 (COG0291): APZ00_RS07360 (WP_019965302.1, 65 aa)
- RpmJ, Ribosomal protein L36 (COG0257): APZ00_RS09275 (WP_019964836.1, 41 aa)
